# Protein export - Rhizobium rhododendri
KEGG pathway rrho03060
Organism: Rhizobium rhododendri (Prokaryotes > Bacteria > Alphaproteobacteria > Rhizobium)
Genes are placed on KEGG's reference pathway by orthology. The organism may not use every step.
Only part of this genome's gene assignments is listed here.
Class: Genetic Information Processing > Folding, sorting and degradation

The protein export is the active transport of proteins from the cytoplasm to the exterior of the cell, or to the periplasmic compartment in Gram-negative bacteria. The sec dependent pathway is the general protein export system that transports newly synthesized proteins into or across the cell membrane. The translocation channel is formed from a conserved trimeric membrane protein complex, called the Sec61/SecY complex. The twin-arginine translocation (Tat) pathway is another protein transport system that transports folded proteins in bacteria, archaea, and chloroplasts. Many Tat systems comprise three functionally different membrane proteins, TatA, TatB, and TatC, but TatA and TatE seem to have overlapping functions, with TatA having by far the more important role.

Genes
* ffs (PR018_13205): signal recognition particle 4.5S RNA [K01983]
* secA (PR018_13785): preprotein translocase subunit SecA [K03070; EC 7.4.2.8]
* secB (PR018_15650): protein-export chaperone SecB [K03071]
* secE (PR018_05435): preprotein translocase subunit SecE [K03073]
* secG (PR018_06545): preprotein translocase subunit SecG [K03075]
* secY (PR018_05610): preprotein translocase subunit SecY [K03076]
* lepB (PR018_03815): signal peptidase I [K03100; EC 3.4.21.89]
* lspA (PR018_00110): signal peptidase II [K03101; EC 3.4.23.36]
* ffh (PR018_14685): signal recognition particle protein [K03106; EC 3.6.5.4]
* ftsY (PR018_14665): signal recognition particle-docking protein FtsY [K03110]
* tatB (PR018_08130): sec-independent protein translocase protein TatB [K03117]
* tatC (PR018_08125): sec-independent protein translocase protein TatC [K03118]
* yajC (PR018_08085): preprotein translocase subunit YajC [K03210]
* yidC (PR018_00390): membrane protein insertase YidC [K03217]
* secD (PR018_00915): protein translocase subunit SecD [K12257]
* secDF (PR018_08080): protein translocase subunit SecDF [K12257]
